Glycerol degradation via glycerol kinase pathway in Spirosoma terrae

Class: Polyol metabolism. Proteins placed by automatic annotation (unreviewed entries).

Sub-pathway: sn-glycerol 3-phosphate from glycerol
Step 1 of 1: glycerol kinase (EC 2.7.1.30). Genes: glpK (GK108_01110, A0A6L9L5B9)
  glycerol + ATP = sn-glycerol 3-phosphate + ADP + H(+) [RHEA:21644]
